# Lysosome - Papaver somniferum (opium poppy)
KEGG pathway psom04142
Organism: Papaver somniferum (opium poppy) (Eukaryotes > Plants > Eudicots > Poppy family)
Projected from a reference pathway through KEGG orthologs, so not all of it need apply to this organism.
Class: Cellular Processes > Transport and catabolism

Genes:
113275463: putative 1-phosphatidylinositol-3-phosphate 5-kinase FAB1C [K00921; EC 2.7.1.150]
113282149: putative 1-phosphatidylinositol-3-phosphate 5-kinase FAB1C [K00921; EC 2.7.1.150]
113283233: putative 1-phosphatidylinositol-3-phosphate 5-kinase FAB1D [K00921; EC 2.7.1.150]
113326726: 1-phosphatidylinositol-3-phosphate 5-kinase FAB1B-like [K00921; EC 2.7.1.150]
113328186: 1-phosphatidylinositol-3-phosphate 5-kinase FAB1B-like isoform X1 [K00921; EC 2.7.1.150]
113337175: 1-phosphatidylinositol-3-phosphate 5-kinase FAB1B-like isoform X1 [K00921; EC 2.7.1.150]
113339751: 1-phosphatidylinositol-3-phosphate 5-kinase FAB1B-like isoform X1 [K00921; EC 2.7.1.150]
113339961: 1-phosphatidylinositol-3-phosphate 5-kinase FAB1B-like [K00921; EC 2.7.1.150]
113356312: putative 1-phosphatidylinositol-3-phosphate 5-kinase FAB1D [K00921; EC 2.7.1.150]
113274271: triacylglycerol lipase 2-like [K01052; EC 3.1.1.13]
113277396: triacylglycerol lipase 2-like [K01052; EC 3.1.1.13]
113289173: triacylglycerol lipase 1-like [K01052; EC 3.1.1.13]
113293117: triacylglycerol lipase 1-like [K01052; EC 3.1.1.13]
113298102: triacylglycerol lipase 2-like [K01052; EC 3.1.1.13]
113302850: triacylglycerol lipase 2-like [K01052; EC 3.1.1.13]
113346726: triacylglycerol lipase 1-like isoform X1 [K01052; EC 3.1.1.13]
113361489: triacylglycerol lipase 1-like isoform X1 [K01052; EC 3.1.1.13]
113297163: palmitoyl-protein thioesterase 1-like isoform X1 [K01074; EC 3.1.2.22]
113302552: palmitoyl-protein thioesterase 1-like isoform X1 [K01074; EC 3.1.2.22]
113310839: palmitoyl-protein thioesterase 1-like isoform X1 [K01074; EC 3.1.2.22]
113322811: palmitoyl-protein thioesterase 1-like isoform X1 [K01074; EC 3.1.2.22]
113297482: alpha-N-acetylglucosaminidase-like isoform X1 [K01205; EC 3.2.1.50]
113319542: alpha-N-acetylglucosaminidase-like [K01205; EC 3.2.1.50]
113272197: alpha-L-fucosidase 1-like [K01206; EC 3.2.1.51]
113274973: alpha-L-fucosidase 1-like [K01206; EC 3.2.1.51]
113304529: alpha-L-fucosidase 1-like [K01206; EC 3.2.1.51]
113310938: alpha-L-fucosidase 1-like [K01206; EC 3.2.1.51]
113332667: cathepsin B-like protease 2 [K01363; EC 3.4.22.1]
113347104: cathepsin B-like protease 2 [K01363; EC 3.4.22.1]
113347105: cathepsin B-like protease 2 [K01363; EC 3.4.22.1]
113326749: thiol protease aleurain-like [K01366; EC 3.4.22.16]
113340013: thiol protease aleurain-like [K01366; EC 3.4.22.16]
113279401: vacuolar-processing enzyme-like isoform X1 [K01369; EC 3.4.22.34]
113300532: vacuolar-processing enzyme-like [K01369; EC 3.4.22.34]
113300533: vacuolar-processing enzyme-like [K01369; EC 3.4.22.34]
113304474: vacuolar-processing enzyme-like [K01369; EC 3.4.22.34]
113306116: vacuolar-processing enzyme alpha-isozyme-like [K01369; EC 3.4.22.34]
113319121: vacuolar-processing enzyme alpha-isozyme-like [K01369; EC 3.4.22.34]
113319190: vacuolar-processing enzyme gamma-isozyme-like [K01369; EC 3.4.22.34]
113347910: vacuolar-processing enzyme-like [K01369; EC 3.4.22.34]
113349467: vacuolar-processing enzyme-like [K01369; EC 3.4.22.34]
113359375: vacuolar-processing enzyme-like [K01369; EC 3.4.22.34]
113288742: cysteine protease RD19A-like [K01373; EC 3.4.22.41]
113295340: probable cysteine protease RD19D [K01373; EC 3.4.22.41]
113308099: probable cysteine protease RD19D [K01373; EC 3.4.22.41]
113349808: cysteine protease RD19A-like [K01373; EC 3.4.22.41]
113357708: cysteine protease RD19A-like [K01373; EC 3.4.22.41]
113292623: probable isoaspartyl peptidase/L-asparaginase 3 isoform X1 [K01444; EC 3.5.1.26]
113284535: V-type proton ATPase subunit H-like [K02144]
113318183: V-type proton ATPase subunit H-like [K02144]
113338011: V-type proton ATPase subunit H-like [K02144]
113335190: V-type proton ATPase catalytic subunit A [K02145; EC 7.1.2.2]
113358872: V-type proton ATPase catalytic subunit A [K02145; EC 7.1.2.2]
113276009: V-type proton ATPase subunit d2 [K02146]
113281595: V-type proton ATPase subunit d2 [K02146]
113289010: V-type proton ATPase subunit B2-like [K02147]
113291408: V-type proton ATPase subunit B2 [K02147]
113346743: V-type proton ATPase subunit B 2 [K02147]
113356940: V-type proton ATPase subunit B 2 [K02147]
113271573: V-type proton ATPase subunit C-like [K02148]
113275969: V-type proton ATPase subunit D-like [K02149]
113281663: V-type proton ATPase subunit D-like [K02149]
113311108: V-type proton ATPase subunit E-like [K02150]
113322164: V-type proton ATPase subunit E-like [K02150]
113322782: V-type proton ATPase subunit E-like [K02150]
113340198: V-type proton ATPase subunit E-like [K02150]
113318656: V-type proton ATPase subunit F-like [K02151]
113320855: V-type proton ATPase subunit F-like [K02151]
113339952: V-type proton ATPase subunit F-like [K02151]
113350026: V-type proton ATPase subunit F-like [K02151]
113293368: V-type proton ATPase subunit G 1-like [K02152]
113298581: V-type proton ATPase subunit G1-like [K02152]
113303372: V-type proton ATPase subunit G 1-like [K02152]
113308131: V-type proton ATPase subunit G1-like [K02152]
113312463: V-type proton ATPase subunit G1-like [K02152]
113323749: V-type proton ATPase subunit G1-like [K02152]
113336958: V-type proton ATPase subunit e1 [K02153]
113348498: V-type proton ATPase subunit e1-like [K02153]
113288744: V-type proton ATPase subunit a3-like [K02154]
113289217: V-type proton ATPase subunit a3-like [K02154]
113295300: V-type proton ATPase subunit a1-like [K02154]
113309754: V-type proton ATPase subunit a1-like [K02154]
113321691: V-type proton ATPase subunit a1-like [K02154]
113288790: V-type proton ATPase 16 kDa proteolipid subunit-like [K02155]
113289639: V-type proton ATPase 16 kDa proteolipid subunit [K02155]
113346507: V-type proton ATPase 16 kDa proteolipid subunit-like [K02155]
113349779: V-type proton ATPase 16 kDa proteolipid subunit [K02155]
113356386: V-type proton ATPase 16 kDa proteolipid subunit-like [K02155]
113357661: V-type proton ATPase 16 kDa proteolipid subunit [K02155]
113310887: V-type proton ATPase subunit c''1 [K03661]
113338886: V-type proton ATPase subunit c''1 [K03661]
113302858: chloride channel protein CLC-b-like [K05016]
113332030: chloride channel protein CLC-c-like [K05016]
113355869: putative chloride channel-like protein CLC-g isoform X1 [K05016]
113285378: serine\/threonine-protein kinase TOR-like [K07203; EC 2.7.11.1]
113288465: serine\/threonine-protein kinase TOR-like [K07203; EC 2.7.11.1]
113321308: serine\/threonine-protein kinase TOR-like [K07203; EC 2.7.11.1]
113329939: serine\/threonine-protein kinase TOR-like isoform X1 [K07203; EC 2.7.11.1]
113283775: regulatory-associated protein of TOR 1-like [K07204]
113282920: ras-related protein Rab7-like [K07897; EC 3.6.5.2]
113287053: ras-related protein Rab7-like isoform X1 [K07897; EC 3.6.5.2]
113303843: ras-related protein Rab7 [K07897; EC 3.6.5.2]
113316238: ras-related protein Rab7-like [K07897; EC 3.6.5.2]
113317068: ras-related protein Rab7 [K07897; EC 3.6.5.2]
113330581: ras-related protein Rab7-like [K07897; EC 3.6.5.2]
113357060: ras-related protein Rab7 [K07897; EC 3.6.5.2]
113283502: ADP-ribosylation factor-like protein 8a [K07955]
113286915: ADP-ribosylation factor-like protein 8a [K07955]
113288548: ADP-ribosylation factor-like protein 8a [K07955]
113356684: ADP-ribosylation factor-like protein 8a [K07955]
113310155: target of rapamycin complex subunit LST8 [K08266]
113310390: vesicle-associated membrane protein 727-like [K08515]
113271452: heparan-alpha-glucosaminide N-acetyltransferase-like [K10532; EC 2.3.1.78]
113281274: heparan-alpha-glucosaminide N-acetyltransferase-like [K10532; EC 2.3.1.78]
113286074: heparan-alpha-glucosaminide N-acetyltransferase-like [K10532; EC 2.3.1.78]
113291156: heparan-alpha-glucosaminide N-acetyltransferase-like isoform X1 [K10532; EC 2.3.1.78]
113302153: heparan-alpha-glucosaminide N-acetyltransferase-like [K10532; EC 2.3.1.78]
113303876: heparan-alpha-glucosaminide N-acetyltransferase-like [K10532; EC 2.3.1.78]
113306421: heparan-alpha-glucosaminide N-acetyltransferase-like [K10532; EC 2.3.1.78]
113306952: heparan-alpha-glucosaminide N-acetyltransferase-like [K10532; EC 2.3.1.78]
113308889: heparan-alpha-glucosaminide N-acetyltransferase-like [K10532; EC 2.3.1.78]
113316907: heparan-alpha-glucosaminide N-acetyltransferase-like [K10532; EC 2.3.1.78]
113319459: heparan-alpha-glucosaminide N-acetyltransferase-like [K10532; EC 2.3.1.78]
113319605: heparan-alpha-glucosaminide N-acetyltransferase-like [K10532; EC 2.3.1.78]
113332496: heparan-alpha-glucosaminide N-acetyltransferase-like [K10532; EC 2.3.1.78]
113333082: heparan-alpha-glucosaminide N-acetyltransferase-like isoform X1 [K10532; EC 2.3.1.78]
113338064: heparan-alpha-glucosaminide N-acetyltransferase-like [K10532; EC 2.3.1.78]
113338583: heparan-alpha-glucosaminide N-acetyltransferase-like [K10532; EC 2.3.1.78]
113346862: heparan-alpha-glucosaminide N-acetyltransferase-like [K10532; EC 2.3.1.78]
113298160: uncharacterized protein LOC113298160 [K11137]
113309307: AP-2 complex subunit alpha-1-like [K11824]
113297380: AP-2 complex subunit mu [K11826]
113288858: AP-2 complex subunit sigma-like [K11827]
113330202: AP-2 complex subunit sigma-like [K11827]
113357137: AP-2 complex subunit sigma [K11827]
113347821: beta-galactosidase 17-like [K12309; EC 3.2.1.23]
113350570: beta-galactosidase 17-like [K12309; EC 3.2.1.23]
113311034: beta-hexosaminidase 1-like [K12373; EC 3.2.1.52]
113318879: beta-hexosaminidase 3-like isoform X1 [K12373; EC 3.2.1.52]
113322927: beta-hexosaminidase 1-like isoform X1 [K12373; EC 3.2.1.52]
113330053: beta-hexosaminidase 3-like [K12373; EC 3.2.1.52]
113330220: beta-hexosaminidase 3-like [K12373; EC 3.2.1.52]
113340935: beta-hexosaminidase 2-like [K12373; EC 3.2.1.52]
113312668: proactivator polypeptide-like 1 [K12382]
113322882: proactivator polypeptide-like 1 [K12382]
113357508: cystinosin homolog isoform X1 [K12386]
113317841: AP-1 complex subunit gamma-2-like [K12391]
113289008: beta-adaptin-like protein C [K12392]
113356744: AP-1 complex subunit sigma-1-like [K12394]
113299584: AP-4 complex subunit sigma-like [K12403]
113353556: AP-4 complex subunit sigma-like [K12403]
113317155: purple acid phosphatase 7-like isoform X1 [K14379; EC 3.1.3.2]
113318581: purple acid phosphatase 7-like [K14379; EC 3.1.3.2]
113318635: purple acid phosphatase 17-like [K14379; EC 3.1.3.2]
113350268: purple acid phosphatase 7-like [K14379; EC 3.1.3.2]
113352601: purple acid phosphatase 17-like [K14379; EC 3.1.3.2]
113310083: protein NRT1/ PTR FAMILY 8.1-like [K14638]
113321273: protein NRT1/ PTR FAMILY 8.1-like [K14638]
113299524: uncharacterized protein LOC113299524 [K19022]
113303297: uncharacterized protein LOC113303297 [K19022]
113317894: AP-5 complex subunit mu-like isoform X1 [K19023]
113350145: AP-5 complex subunit mu-like [K19023]
113319195: AP-5 complex subunit zeta-1-like [K19025]
113347424: uncharacterized protein LOC113347424 [K19026]
113357230: uncharacterized protein LOC113357230 [K19026]
113299797: uncharacterized protein LOC113299797 isoform X1 [K19027]
113303692: uncharacterized protein LOC113303692 isoform X1 [K19027]
113297310: uncharacterized protein LOC113297310 [K19525]
113350686: uncharacterized protein LOC113350686 [K19525]
113299665: protein VACUOLELESS1-like [K20180]
113287886: vacuolar sorting protein 39-like [K20183]
113309145: vacuolar protein sorting-associated protein 41 homolog [K20184]
113357798: biogenesis of lysosome-related organelles complex 1 subunit 1-like [K20185]
113350379: uncharacterized protein LOC113350379 [K20403]
113356259: oxysterol-binding protein-related protein 1C-like [K20456]
113325786: kxDL motif-containing protein 1-like [K20818]
113318638: metal transporter Nramp2-like [K21398]
113283399: phosphoinositide phosphatase SAC1-like [K22913; EC 3.1.3.-]
113326647: phosphoinositide phosphatase SAC2-like [K22913; EC 3.1.3.-]
113327757: phosphoinositide phosphatase SAC3-like [K22913; EC 3.1.3.-]
113337246: phosphoinositide phosphatase SAC3-like [K22913; EC 3.1.3.-]
113339635: phosphoinositide phosphatase SAC2-like [K22913; EC 3.1.3.-]
113339731: phosphoinositide phosphatase SAC2-like [K22913; EC 3.1.3.-]
113340026: phosphoinositide phosphatase SAC2-like [K22913; EC 3.1.3.-]
113340379: phosphoinositide phosphatase SAC2-like [K22913; EC 3.1.3.-]
113356569: phosphoinositide phosphatase SAC1-like [K22913; EC 3.1.3.-]
113323082: uncharacterized protein LOC113323082 [K24155]
